# Rps13
Organism: Rattus norvegicus (translated from human by orthology)
Evidence: text mining, prediction, high-throughput screens or automatic expansion of pathway diagrams; not curated as such by hand
Identifier: P62278
Protein name: Small ribosomal subunit protein uS15

Text-mined or predicted regulation:
Egf acts on Rps13 [BEL-Large-Corpus; PMID 17081983]
E2f4 regulates transcription of Rps13 [ENCODE-proximal, HTRIdb, PAZAR, DoRothEA confidence D; PMID 17531812]
Transcription factors without a cited paper, each regulates transcription of Rps13: A0A8I5ZMQ8, Spi1 [PAZAR, DoRothEA confidence D]; A6IYS9, Brf2, Sp4 [ReMap, DoRothEA confidence D]; E2f6 [ENCODE-proximal]
Phosphorylation at Tyr128 by Egf [BEL-Large-Corpus; PMID 17081983]